# Riboflavin metabolism - Uncultured Sphingopyxis sp. UC10
KEGG pathway sphu00740
Organism: Uncultured Sphingopyxis sp. UC10 (Prokaryotes > Bacteria > Alphaproteobacteria > Sphingopyxis)
The steps and any description are KEGG's general ones. This genome's genes are matched to them by orthology.
Class: Metabolism > Metabolism of cofactors and vitamins

## Riboflavin biosynthesis, plants and bacteria, GTP => riboflavin/FMN/FAD (module M00125, partly present)
Step 1: GTP => 2,5-Diamino-6-(5-phospho-D-ribosylamino)pyrimidin-4(3H)-one. GTP + 4 H2O <=> Formate + 2,5-Diamino-6-(5-phospho-D-ribosylamino)pyrimidin-4(3H)-one + 2 Orthophosphate (R00425, EC 3.5.4.25). Catalysed by GTP cyclohydrolase II: ribA (SPPYR_3395); 3,4-dihydroxy 2-butanone 4-phosphate synthase / GTP cyclohydrolase II: ribB (SPPYR_3723).
Step 2: 2,5-Diamino-6-(5-phospho-D-ribosylamino)pyrimidin-4(3H)-one => 5-Amino-6-(5'-phosphoribosylamino)uracil. 2,5-Diamino-6-(5-phospho-D-ribosylamino)pyrimidin-4(3H)-one + H2O <=> 5-Amino-6-(5'-phosphoribosylamino)uracil + Ammonia (R03459, EC 3.5.4.26). Catalysed by diaminohydroxyphosphoribosylaminopyrimidine deaminase / 5-amino-6-(5-phosphoribosylamino)uracil reductase: SPPYR_3734.
Step 3: 5-Amino-6-(5'-phosphoribosylamino)uracil => 5-Amino-6-(5'-phospho-D-ribitylamino)uracil. 5-Amino-6-(5'-phospho-D-ribitylamino)uracil + NADP+ <=> 5-Amino-6-(5'-phosphoribosylamino)uracil + NADPH + H+ (R03458, EC 1.1.1.193). Catalysed by diaminohydroxyphosphoribosylaminopyrimidine deaminase / 5-amino-6-(5-phosphoribosylamino)uracil reductase: SPPYR_3734.
Step 4: 5-Amino-6-(5'-phospho-D-ribitylamino)uracil => 5-Amino-6-(1-D-ribitylamino)uracil. Reaction R07280. No gene is listed for this step.
Step 5: New starting compound: D-Ribulose 5-phosphate => L-3,4-Dihydroxybutan-2-one 4-phosphate. D-Ribulose 5-phosphate <=> L-3,4-Dihydroxybutan-2-one 4-phosphate + Formate (R07281, EC 4.1.99.12). Catalysed by 3,4-dihydroxy 2-butanone 4-phosphate synthase / GTP cyclohydrolase II: ribB.
Step 6: 5-Amino-6-(1-D-ribitylamino)uracil + L-3,4-Dihydroxybutan-2-one 4-phosphate => 6,7-Dimethyl-8-(D-ribityl)lumazine. 5-Amino-6-(1-D-ribitylamino)uracil + L-3,4-Dihydroxybutan-2-one 4-phosphate <=> 6,7-Dimethyl-8-(D-ribityl)lumazine + 2 H2O + Orthophosphate (R04457, EC 2.5.1.78). Catalysed by 6,7-dimethyl-8-ribityllumazine synthase: ribH (SPPYR_3724).
Step 7: 6,7-Dimethyl-8-(D-ribityl)lumazine => Riboflavin. 2 6,7-Dimethyl-8-(D-ribityl)lumazine <=> Riboflavin + 5-Amino-6-(1-D-ribitylamino)uracil (R00066, EC 2.5.1.9). Catalysed by riboflavin synthase: ribE (SPPYR_3733).
Step 8: Riboflavin => FMN. ATP + Riboflavin <=> ADP + FMN (R00549, EC 2.7.1.26). Catalysed by riboflavin kinase / FMN adenylyltransferase: ribF (SPPYR_3839).
Step 9: FMN => FAD. ATP + FMN <=> Diphosphate + FAD (R00161, EC 2.7.7.2). Catalysed by riboflavin kinase / FMN adenylyltransferase: ribF.

## Further reactions
- Dimethylallyl diphosphate => Dimethylallyl phosphate. Dimethylallyl diphosphate + H2O <=> Dimethylallyl phosphate + Orthophosphate (R12896, EC 3.6.1.-). Catalysed by ADP-ribose diphosphatase: SPPYR_3027.
